A KEGG organism pathway
Organism: Corynebacterium stationis (Prokaryotes > Bacteria > Actinomycetota > Corynebacterium)
Projected from a reference pathway through KEGG orthologs, so not all of it need apply to this organism.

Reactions:
- UDP-glucose => UDP-glucuronate. UDP-glucose + H2O + 2 NAD+ <=> UDP-glucuronate + 2 NADH + 2 H+ (R00286, EC 1.1.1.22). Catalysed by UDPglucose 6-dehydrogenase: CSTAT_11960.
- Ascorbate => L-Ascorbate 6-phosphate. Protein N(pi)-phospho-L-histidine + Ascorbate <=> Protein histidine + L-Ascorbate 6-phosphate (R07671, EC 2.7.1.194). Catalysed by ascorbate PTS system EIIA or EIIAB component: CSTAT_04460; ascorbate PTS system EIIC component: CSTAT_04465.
- D-Glucuronolactone <=> D-Glucarate. D-Glucuronolactone + NAD+ + 2 H2O <=> D-Glucarate + NADH + H+ (R02957, EC 1.2.1.3). Catalysed by aldehyde dehydrogenase (NAD+): CSTAT_02745.
- 2,5-Dioxopentanoate <=> 2-Oxoglutarate. 2,5-Dioxopentanoate + NADP+ + H2O <=> 2-Oxoglutarate + NADPH + H+ (R00264, EC 1.2.1.3). Catalysed by aldehyde dehydrogenase (NAD+): CSTAT_02745.

The pathway described above: Ascorbate and aldarate metabolism - Corynebacterium stationis
KEGG pathway csta00053
Class: Metabolism > Carbohydrate metabolism
